L-lysine biosynthesis via DAP pathway in Halobellus limi

Class: Amino-acid biosynthesis. Proteins placed by automatic annotation (unreviewed entries).

Sub-pathway: (S)-tetrahydrodipicolinate from L-aspartate
Step 1 of 4: aspartate kinase (EC 2.7.2.4). Genes: SAMN04488133_1455 (A0A1H5X004)
  L-aspartate + ATP = 4-phospho-L-aspartate + ADP [RHEA:23776]
Step 3 of 4: 4-hydroxy-tetrahydrodipicolinate synthase (EC 4.3.3.7). Genes: dapA (SAMN04488133_1938, A0A1H5ZBZ1)
  L-aspartate 4-semialdehyde + pyruvate = (2S,4S)-4-hydroxy-2,3,4,5-tetrahydrodipicolinate + H2O + H(+) [RHEA:34171]
Step 4 of 4: 4-hydroxy-tetrahydrodipicolinate reductase (EC 1.17.1.8). Genes: dapB (SAMN04488133_1939, A0A1H5ZCC0)
  (S)-2,3,4,5-tetrahydrodipicolinate + NADP(+) + H2O = (2S,4S)-4-hydroxy-2,3,4,5-tetrahydrodipicolinate + NADPH + H(+) [RHEA:35331]
  (S)-2,3,4,5-tetrahydrodipicolinate + NAD(+) + H2O = (2S,4S)-4-hydroxy-2,3,4,5-tetrahydrodipicolinate + NADH + H(+) [RHEA:35323]

Sub-pathway: DL-2,6-diaminopimelate from LL-2,6-diaminopimelate
Step 1 of 1: diaminopimelate epimerase (EC 5.1.1.7). Genes: dapF (SAMN04488133_1942, A0A1H5ZCL3)
  (2S,6S)-2,6-diaminopimelate = meso-2,6-diaminopimelate [RHEA:15393]

Sub-pathway: L-lysine from DL-2,6-diaminopimelate
Step 1 of 1: diaminopimelate decarboxylase (EC 4.1.1.20). Genes: lysA (SAMN04488133_1941, A0A1H5ZF45)
  meso-2,6-diaminopimelate + H(+) = L-lysine + CO2 [RHEA:15101]
